Organism: Microbacterium hydrocarbonoxydans. Proteins placed by automatic annotation (unreviewed entries).

Sub-pathway: dUMP from dCTP
Step 1 of 1: dCTP deaminase (dUMP-forming) (EC 3.5.4.30). Genes: dcd (RS84_01578, A0A0M2HSQ1), dcd (SAMN04489807_0549, A0A1H4J5F2)
  dCTP + 2 H2O = dUMP + NH4(+) + diphosphate [RHEA:19205]

Sub-pathway: dUMP from dCTP (dUTP route)
Step 2 of 2: dUTP diphosphatase (EC 3.6.1.23). Genes: dut (RS84_02903, A0A0M2HP75), dut (SAMN04489807_1898, A0A1H4LU93)
  dUTP + H2O = dUMP + diphosphate + H(+) [RHEA:10248]

Pathway: dUMP biosynthesis (pyrimidine metabolism) in Microbacterium hydrocarbonoxydans.
